Tandem pore domain potassium channels

Organism: Gallus gallus
Source: Reactome R-GGA-1296346; GO: potassium ion transmembrane transport (GO:0071805)

Inferred computationally, by protein orthology, from the curated human pathway; names of forms and residue numbers follow that pathway's proteins.

PMID: 20529081, 20393194

Part of: Potassium Channels
Contains the pathways:
- Tandem of pore domain in a weak inwardly rectifying K+ channels (TWIK)
- Tandem pore domain halothane-inhibited K+ channel (THIK)
- TWIK-related spinal cord K+ channel (TRESK)
- TWIK-related alkaline pH activated K+ channel (TALK)
- TWIK related potassium channel (TREK)
- TWIK-releated acid-sensitive K+ channel (TASK)

Genes (sub-pathways included) (9): KCNK10, KCNK13, KCNK16, KCNK17, KCNK18, KCNK2, KCNK3, KCNK7, KCNK9